One subsystem of Gut microbiome atlas model msp_0476, a genome-scale metabolic model of Muribaculaceae bacterium sp5 (metagenomic species pangenome msp_0476): 4 reactions.
The model file names no subsystems; reactions are grouped by the subsystem or pathway that their identifiers have in BiGG, VMH, KEGG or MetaCyc, so a group may be only a fragment of its pathway.

reaction | equation | compartment | EC | gene rule | PMID
(S)-3-Hydroxybutanoyl-CoA:NADP+ oxidoreductase | NADPH + H+ + Acetoacetyl-CoA -> NADP + (S)-3-Hydroxybutyryl-CoA | cytosol | 1.1.1.157 | - | -
2-hydroxymuconic semi-aldehyde | H2O + 2-Hydroxymuconic semialdehyde -> Formate + H+ + Oxopent-4-enoate | cytosol | 3.7.1.9 | - | -
4-Carboxymuconolactone carboxy-lyase | H+ + 4-Carboxymuconolactone <-> CO2 + 3-oxoadipate-enol-lactone | cytosol | 4.1.1.44 | - | -
4-Carboxymethylbut-3-en-4-olide enol-lactonohydrolase | H2O + 3-oxoadipate-enol-lactone -> H+ + 3-Oxoadipate | cytosol | 3.1.1.24 | - | -

Subsystem: Benzoate degradation